Nitrate reduction (assimilation) in Leminorella richardii

Class: Nitrogen metabolism. Proteins placed by automatic annotation (unreviewed entries).

Member: nitrite reductase (cytochrome; ammonia-forming) (EC 1.7.2.2). Genes: nrfA (NCTC12151_03528, A0A2X4UZA3)
  6 Fe(III)-[cytochrome c] + NH4(+) + 2 H2O = 6 Fe(II)-[cytochrome c] + nitrite + 8 H(+) [RHEA:13089]
